L-methionine biosynthesis via de novo pathway in Zophobihabitans entericus

Class: Amino-acid biosynthesis. Proteins placed by automatic annotation (unreviewed entries).

Sub-pathway: L-homoserine from L-aspartate
Step 1 of 3: aspartate kinase (EC 2.7.2.4). Genes: lysC (IPMB12_00115, A0A6G9I926)
  L-aspartate + ATP = 4-phospho-L-aspartate + ADP [RHEA:23776]
Step 1 of 3: aspartate kinase (EC 2.7.2.4); homoserine dehydrogenase (EC 1.1.1.3). Genes: thrA (IPMB12_03635, A0A6G9I9E5)
  L-aspartate + ATP = 4-phospho-L-aspartate + ADP [RHEA:23776]
  L-homoserine + NAD(+) = L-aspartate 4-semialdehyde + NADH + H(+) [RHEA:15757]
  L-homoserine + NADP(+) = L-aspartate 4-semialdehyde + NADPH + H(+) [RHEA:15761]
Step 2 of 3: aspartate-semialdehyde dehydrogenase (EC 1.2.1.11). Genes: asd (IPMB12_02600, A0A6G9IA07)
  L-aspartate 4-semialdehyde + phosphate + NADP(+) = 4-phospho-L-aspartate + NADPH + H(+) [RHEA:24284]

Sub-pathway: L-methionine from L-homocysteine (MetH route)
Step 1 of 1: methionine synthase (EC 2.1.1.13). Genes: metH (IPMB12_01355, A0A6G9I9D7)
  (6S)-5-methyl-5,6,7,8-tetrahydrofolate + L-homocysteine = (6S)-5,6,7,8-tetrahydrofolate + L-methionine [RHEA:11172]

Sub-pathway: O-succinyl-L-homoserine from L-homoserine
Step 1 of 1: homoserine O-succinyltransferase (EC 2.3.1.46). Genes: metA (IPMB12_01360, A0A6G9I8A5)
  L-homoserine + succinyl-CoA = O-succinyl-L-homoserine + CoA [RHEA:22008]
